Organism: Prasinoderma coloniale
Source: MapMan bin assignment (PLAZA 5.0)

Genes assigned to this bin (1):
- PRCOL_00004879

MapMan bin: Lipid metabolism > fatty acid biosynthesis > plastidial fatty acid synthase (ptFAS) system > acyl carrier protein (ptACP)
Identifier: 5.1.4.1
Parent bin: Lipid metabolism > fatty acid biosynthesis > plastidial fatty acid synthase (ptFAS) system
